Pathway: Pyruvate metabolism - Pediococcus parvulus
KEGG pathway ppau00620
Organism: Pediococcus parvulus (Prokaryotes > Bacteria > Bacilli > Pediococcus)
Projected from a reference pathway through KEGG orthologs, so not all of it need apply to this organism.
Only part of this genome's gene assignments is listed here.
Class: Metabolism > Carbohydrate metabolism

[Reactions]
  Phosphoenolpyruvate => Pyruvate. ATP + Pyruvate <=> ADP + Phosphoenolpyruvate (R00200, EC 2.7.1.40). Catalysed by pyruvate kinase: pyk (ABUE38_06065).
  Phosphoenolpyruvate => Pyruvate. Nucleoside triphosphate + Pyruvate <=> NDP + Phosphoenolpyruvate (R02320, EC 2.7.1.40). Catalysed by pyruvate kinase: pyk.
  (S)-Lactate <=> Pyruvate. (S)-Lactate + NAD+ <=> Pyruvate + NADH + H+ (R00703, EC 1.1.1.27). Catalysed by L-lactate dehydrogenase: ABUE38_08350.
